# Citrate cycle (TCA cycle) - Rhodocytophaga rosea
KEGG pathway rhoz00020
Organism: Rhodocytophaga rosea (Prokaryotes > Bacteria > Bacteroidota > Rhodocytophaga)
Derived from the reference map by orthology, which does not show that the pathway is active here.
Class: Metabolism > Carbohydrate metabolism

Citrate cycle (TCA cycle, Krebs cycle) (module M00009, complete in this genome):
(1) Acetyl-CoA + Oxaloacetate <=> Citrate. Citrate + CoA <=> Acetyl-CoA + H2O + Oxaloacetate (R00351, EC 2.3.3.1). Catalysed by citrate synthase: GXP67_33200.
(2) Citrate <=> Isocitrate. Citrate <=> cis-Aconitate + H2O (R01325, EC 4.2.1.3). Catalysed by aconitate hydratase: GXP67_13795. Then: Isocitrate <=> cis-Aconitate + H2O (R01900, EC 4.2.1.3). Catalysed by aconitate hydratase: GXP67_13795. Alternatively: Citrate <=> Isocitrate (R01324, EC 4.2.1.3). Catalysed by aconitate hydratase: GXP67_13795.
(3) Isocitrate => 2-Oxoglutarate. Isocitrate + NADP+ <=> Oxalosuccinate + NADPH + H+ (R01899, EC 1.1.1.42). Catalysed by isocitrate dehydrogenase: GXP67_12150, GXP67_31205, GXP67_34240. Then: Oxalosuccinate <=> 2-Oxoglutarate + CO2 (R00268, EC 1.1.1.42). Catalysed by isocitrate dehydrogenase: GXP67_12150, GXP67_31205, GXP67_34240. Alternatively: Isocitrate + NADP+ <=> 2-Oxoglutarate + CO2 + NADPH + H+ (R00267, EC 1.1.1.42). Catalysed by isocitrate dehydrogenase: GXP67_12150, GXP67_31205, GXP67_34240.
(4) 2-Oxoglutarate + Enzyme N6-(lipoyl)lysine => [Dihydrolipoyllysine-residue succinyltransferase] S-succinyldihydrolipoyllysine. 2-Oxoglutarate + Thiamin diphosphate <=> 3-Carboxy-1-hydroxypropyl-ThPP + CO2 (R00621, EC 1.2.4.2). Catalysed by 2-oxoglutarate dehydrogenase E1 component: GXP67_17940. Then: 3-Carboxy-1-hydroxypropyl-ThPP + Enzyme N6-(lipoyl)lysine <=> [Dihydrolipoyllysine-residue succinyltransferase] S-succinyldihydrolipoyllysine + Thiamin diphosphate (R03316, EC 1.2.4.2). Catalysed by 2-oxoglutarate dehydrogenase E1 component: GXP67_17940. Alternatively: 2-Oxoglutarate + Enzyme N6-(lipoyl)lysine <=> [Dihydrolipoyllysine-residue succinyltransferase] S-succinyldihydrolipoyllysine + CO2 (R01700, EC 1.2.4.2). Catalysed by 2-oxoglutarate dehydrogenase E1 component: GXP67_17940.
(5) [Dihydrolipoyllysine-residue succinyltransferase] S-succinyldihydrolipoyllysine <=> Succinyl-CoA + Enzyme N6-(dihydrolipoyl)lysine. Succinyl-CoA + Enzyme N6-(dihydrolipoyl)lysine <=> CoA + [Dihydrolipoyllysine-residue succinyltransferase] S-succinyldihydrolipoyllysine (R02570, EC 2.3.1.61). Catalysed by 2-oxoglutarate dehydrogenase E2 component (dihydrolipoamide succinyltransferase): odhB (GXP67_17935), GXP67_17430.
(6) Enzyme N6-(dihydrolipoyl)lysine <=> Enzyme N6-(lipoyl)lysine. Enzyme N6-(dihydrolipoyl)lysine + NAD+ <=> Enzyme N6-(lipoyl)lysine + NADH + H+ (R07618, EC 1.8.1.4). Catalysed by dihydrolipoyl dehydrogenase: lpdA (GXP67_19760).
* Alternative to steps 4-5: 2-Oxoglutarate <=> Succinyl-CoA. 2 Reduced ferredoxin + Succinyl-CoA + CO2 + 2 H+ <=> 2 Oxidized ferredoxin + 2-Oxoglutarate + CoA (R01197, EC 1.2.7.11, 1.2.7.3). Catalysed by 2-oxoglutarate/2-oxoacid ferredoxin oxidoreductase subunit alpha: GXP67_32995; 2-oxoglutarate/2-oxoacid ferredoxin oxidoreductase subunit beta: GXP67_32990; 2-oxoglutarate ferredoxin oxidoreductase subunit gamma: GXP67_36430.
(7) Succinyl-CoA <=> Succinate. ATP + Succinate + CoA <=> ADP + Orthophosphate + Succinyl-CoA (R00405, EC 6.2.1.5). Catalysed by succinyl-CoA synthetase alpha subunit: sucD (GXP67_08125); succinyl-CoA synthetase beta subunit: sucC (GXP67_35190).
(8) Succinate <=> Fumarate. Quinone + Succinate <=> Hydroquinone + Fumarate (R02164, EC 1.3.5.1). Catalysed by succinate dehydrogenase flavoprotein subunit: GXP67_07545; succinate dehydrogenase iron-sulfur subunit: GXP67_07550; succinate dehydrogenase cytochrome b subunit: GXP67_07540.
(9) Fumarate <=> (S)-Malate. (S)-Malate <=> Fumarate + H2O (R01082, EC 4.2.1.2). Catalysed by fumarate hydratase, class II: fumC (GXP67_22775).
(10) (S)-Malate <=> Oxaloacetate. (S)-Malate + NAD+ <=> Oxaloacetate + NADH + H+ (R00342, EC 1.1.1.37). Catalysed by malate dehydrogenase: mdh (GXP67_10330).

Pyruvate oxidation, pyruvate => acetyl-CoA (module M00307, complete in this genome):
(1) Pyruvate + Thiamin diphosphate => 2-(alpha-Hydroxyethyl)thiamine diphosphate. Pyruvate + Thiamin diphosphate <=> 2-(alpha-Hydroxyethyl)thiamine diphosphate + CO2 (R00014, EC 1.2.4.1). Catalysed by pyruvate dehydrogenase E1 component subunit alpha: pdhA (GXP67_16255); pyruvate dehydrogenase E1 component subunit beta: GXP67_29455.
(2) 2-(alpha-Hydroxyethyl)thiamine diphosphate + Enzyme N6-(lipoyl)lysine <=> [Dihydrolipoyllysine-residue acetyltransferase] S-acetyldihydrolipoyllysine + Thiamin diphosphate (R03270, EC 1.2.4.1). Catalysed by pyruvate dehydrogenase E1 component subunit alpha: pdhA; pyruvate dehydrogenase E1 component subunit beta: GXP67_29455.
(3) [Dihydrolipoyllysine-residue acetyltransferase] S-acetyldihydrolipoyllysine <=> Acetyl-CoA + Enzyme N6-(dihydrolipoyl)lysine. Acetyl-CoA + Enzyme N6-(dihydrolipoyl)lysine <=> CoA + [Dihydrolipoyllysine-residue acetyltransferase] S-acetyldihydrolipoyllysine (R02569, EC 2.3.1.12). Catalysed by pyruvate dehydrogenase E2 component (dihydrolipoyllysine-residue acetyltransferase): GXP67_19935.
* Alternative to steps 1-3: Pyruvate => Acetyl-CoA. Pyruvate + CoA + NAD+ <=> Acetyl-CoA + CO2 + NADH + H+ (R00209, EC 1.2.1.104). Catalysed by pyruvate dehydrogenase E1 component subunit alpha: pdhA; pyruvate dehydrogenase E1 component subunit beta: GXP67_29455; dihydrolipoyl dehydrogenase: lpdA; pyruvate dehydrogenase E2 component (dihydrolipoyllysine-residue acetyltransferase): GXP67_19935. Alternatively: 2 Reduced ferredoxin + Acetyl-CoA + CO2 + 2 H+ <=> 2 Oxidized ferredoxin + Pyruvate + CoA (R01196, EC 1.2.7.11). Catalysed by 2-oxoglutarate/2-oxoacid ferredoxin oxidoreductase subunit alpha: GXP67_32995; 2-oxoglutarate/2-oxoacid ferredoxin oxidoreductase subunit beta: GXP67_32990.
(4) Enzyme N6-(dihydrolipoyl)lysine <=> Enzyme N6-(lipoyl)lysine. Reaction R07618 (lpdA), as in step 6 of module M00009.

Modules complete in this genome:
* Citrate cycle, first carbon oxidation, oxaloacetate => 2-oxoglutarate (M00010)
* Citrate cycle, second carbon oxidation, 2-oxoglutarate => oxaloacetate (M00011)
* Citrate cycle (TCA cycle, Krebs cycle) (M00009)
* Pyruvate oxidation, pyruvate => acetyl-CoA (M00307)
